Organism: Vibrio navarrensis. Proteins placed by automatic annotation (unreviewed entries).

Sub-pathway: L-glutamate from L-proline
Step 2 of 2: L-glutamate gamma-semialdehyde dehydrogenase (EC 1.2.1.88); proline dehydrogenase (EC 1.5.5.2). Genes: EA26_08390 (A0A099LSX2)
  L-glutamate 5-semialdehyde + NAD(+) + H2O = L-glutamate + NADH + 2 H(+) [RHEA:30235]
  L-proline + a quinone = (S)-1-pyrroline-5-carboxylate + a quinol + H(+) [RHEA:23784]

Pathway: L-proline degradation into L-glutamate (amino-acid degradation) in Vibrio navarrensis.
